Organism: Lupinus albus
Source: MapMan bin assignment (PLAZA 5.0)

Genes assigned to this bin (1):
- Lalb_Chr03g0033021

MapMan bin: Protein biosynthesis > organelle machinery > mitochondrial ribosome > small ribosomal subunit proteome > component mtRPS11
Identifier: 17.7.1.2.9
Parent bin: Protein biosynthesis > organelle machinery > mitochondrial ribosome > small ribosomal subunit proteome
